L-proline biosynthesis in Atopomonas hussainii

Class: Amino-acid biosynthesis. Proteins placed by automatic annotation (unreviewed entries).

Sub-pathway: L-glutamate 5-semialdehyde from L-glutamate
Step 1 of 2: glutamate 5-kinase (EC 2.7.2.11). Genes: proB (SAMN05216214_104144, A0A1H7J1H8)
  L-glutamate + ATP = L-glutamyl 5-phosphate + ADP [RHEA:14877]
Step 2 of 2: glutamate-5-semialdehyde dehydrogenase (EC 1.2.1.41). Genes: proA (SAMN05216214_104172, A0A1H7J5Z1)
  L-glutamate 5-semialdehyde + phosphate + NADP(+) = L-glutamyl 5-phosphate + NADPH + H(+) [RHEA:19541]

Sub-pathway: L-proline from L-glutamate 5-semialdehyde
Step 1 of 1: pyrroline-5-carboxylate reductase (EC 1.5.1.2). Genes: proC (SAMN05216214_103216, A0A1H7IA45)
  L-proline + NAD(+) = (S)-1-pyrroline-5-carboxylate + NADH + 2 H(+) [RHEA:14105]
  L-proline + NADP(+) = (S)-1-pyrroline-5-carboxylate + NADPH + 2 H(+) [RHEA:14109]
